Organism: Mucilaginibacter achroorhodeus. Proteins placed by automatic annotation (unreviewed entries).

Member: tRNA-guanosine(34) preQ1 transglycosylase (EC 2.4.2.29). Genes: tgt (FPZ42_00235, A0A563U8L7)
  7-aminomethyl-7-carbaguanine + guanosine(34) in tRNA = 7-aminomethyl-7-carbaguanosine(34) in tRNA + guanine [RHEA:24104]
Member: S-adenosylmethionine:tRNA ribosyltransferase-isomerase (EC 2.4.99.17). Genes: queA (FPZ42_00025, A0A563U8H4)
  7-aminomethyl-7-carbaguanosine(34) in tRNA + S-adenosyl-L-methionine = epoxyqueuosine(34) in tRNA + adenine + L-methionine + 2 H(+) [RHEA:32155]
Member: epoxyqueuosine reductase (EC 1.17.99.6). Genes: queG (FPZ42_07455, A0A563U6B2)
  epoxyqueuosine(34) in tRNA + AH2 = queuosine(34) in tRNA + A + H2O [RHEA:32159]

Pathway: tRNA-queuosine biosynthesis (trna modification) in Mucilaginibacter achroorhodeus.
